RNA biosynthesis > RNA polymerase II-dependent transcription > MEDIATOR transcription co-activator complex > kinase module
Arabidopsis thaliana, MapMan bin assignment (Mercator4 X4, Ensembl Plants 39)

Identifier: 15.3.6.4
Parent bin: RNA biosynthesis > RNA polymerase II-dependent transcription > MEDIATOR transcription co-activator complex
Child terms with annotated genes: RNA biosynthesis > RNA polymerase II-dependent transcription > MEDIATOR transcription co-activator complex > kinase module > MED12 component (1); RNA biosynthesis > RNA polymerase II-dependent transcription > MEDIATOR transcription co-activator complex > kinase module > MED13 component (1); RNA biosynthesis > RNA polymerase II-dependent transcription > MEDIATOR transcription co-activator complex > kinase module > CDK8 component (1); RNA biosynthesis > RNA polymerase II-dependent transcription > MEDIATOR transcription co-activator complex > kinase module > CycC component (2)

RNA biosynthesis > RNA polymerase II-dependent transcription > MEDIATOR transcription co-activator complex > kinase module > MED12 component (1):
CCT

RNA biosynthesis > RNA polymerase II-dependent transcription > MEDIATOR transcription co-activator complex > kinase module > MED13 component (1):
GCT

RNA biosynthesis > RNA polymerase II-dependent transcription > MEDIATOR transcription co-activator complex > kinase module > CDK8 component (1):
CDKE;1

RNA biosynthesis > RNA polymerase II-dependent transcription > MEDIATOR transcription co-activator complex > kinase module > CycC component (2):
AT5G48630 AT5G48640
